Organism: Micromonas commoda
Source: MapMan bin assignment (PLAZA 5.0)

Genes assigned to this bin (1):
- MCO11G416

MapMan bin: Protein translocation > mitochondrion > inner mitochondrion membrane TIM translocation system > component Pam16
Identifier: 23.2.3.1
Parent bin: Protein translocation > mitochondrion > inner mitochondrion membrane TIM translocation system
